RNA processing > pre-mRNA splicing > U2-type-intron-specific major spliceosome > U2 small nuclear ribonucleoprotein particle (snRNP) > splicing factor 3B complex
Lonicera japonica, MapMan bin assignment (PLAZA 5.0)

Identifier: 16.2.1.2.4
Parent bin: RNA processing > pre-mRNA splicing > U2-type-intron-specific major spliceosome > U2 small nuclear ribonucleoprotein particle (snRNP)
Child terms with annotated genes: RNA processing > pre-mRNA splicing > U2-type-intron-specific major spliceosome > U2 small nuclear ribonucleoprotein particle (snRNP) > splicing factor 3B complex > component SF3B1 (2); RNA processing > pre-mRNA splicing > U2-type-intron-specific major spliceosome > U2 small nuclear ribonucleoprotein particle (snRNP) > splicing factor 3B complex > component SF3B2 (2); RNA processing > pre-mRNA splicing > U2-type-intron-specific major spliceosome > U2 small nuclear ribonucleoprotein particle (snRNP) > splicing factor 3B complex > component SF3B3 (1); RNA processing > pre-mRNA splicing > U2-type-intron-specific major spliceosome > U2 small nuclear ribonucleoprotein particle (snRNP) > splicing factor 3B complex > component SF3B4 (1)

RNA processing > pre-mRNA splicing > U2-type-intron-specific major spliceosome > U2 small nuclear ribonucleoprotein particle (snRNP) > splicing factor 3B complex > component SF3B1 (2):
Lj3P537T27, Lj3P547T47

RNA processing > pre-mRNA splicing > U2-type-intron-specific major spliceosome > U2 small nuclear ribonucleoprotein particle (snRNP) > splicing factor 3B complex > component SF3B2 (2):
Lj2C286T5, Lj4A622T17

RNA processing > pre-mRNA splicing > U2-type-intron-specific major spliceosome > U2 small nuclear ribonucleoprotein particle (snRNP) > splicing factor 3B complex > component SF3B3 (1):
Lj8A91T61

RNA processing > pre-mRNA splicing > U2-type-intron-specific major spliceosome > U2 small nuclear ribonucleoprotein particle (snRNP) > splicing factor 3B complex > component SF3B4 (1):
- Lj4C198T4
